Peroxisome - Campylobacter armoricus
KEGG pathway carm04146
Organism: Campylobacter armoricus (Prokaryotes > Bacteria > Campylobacterota > Campylobacter)
Genes are placed on KEGG's reference pathway by orthology. The organism may not use every step.
Class: Cellular Processes > Transport and catabolism

## Genes
* katA (CARM_0249): catalase [K03781; EC 1.11.1.6]
* sodB (CARM_1566): superoxide dismutase (Fe) [K04564; EC 1.15.1.1]
* sodC (CARM_0091): superoxide dismutase (Cu-Zn) [K04565; EC 1.15.1.1]
